# RNA biosynthesis > transcriptional regulation > transcription factor (HSF)

Organism: Brassica rapa
Source: MapMan bin assignment (PLAZA 5.0)

Genes assigned to this bin (51):
- BraA01t00175Z
- BraA01t00925Z
- BraA01t01037Z
- BraA01t01095Z
- BraA01t01099Z
- BraA01t02311Z
- BraA01t03362Z
- BraA01t04603Z
- BraA02t05345Z
- BraA02t06528Z
- BraA02t07838Z
- BraA02t09125Z
- BraA02t09127Z
- BraA02t09196Z
- BraA02t09198Z
- BraA03t11144Z
- BraA03t11554Z
- BraA03t11922Z
- BraA03t12136Z
- BraA03t12490Z
- BraA03t13440Z
- BraA03t13513Z
- BraA03t13962Z
- BraA03t13963Z
- BraA03t14243Z
- BraA03t14838Z
- BraA03t15546Z
- BraA04t16434Z
- BraA04t16506Z
- BraA04t16922Z
- BraA04t16956Z
- BraA04t16960Z
- BraA04t16962Z
- BraA04t17204Z
- BraA04t18545Z
- BraA04t18548Z
- BraA04t18549Z
- BraA05t21477Z
- BraA06t25812Z
- BraA07t28571Z
- BraA08t32602Z
- BraA08t32924Z
- BraA08t33394Z
- BraA09t37791Z
- BraA09t38316Z
- BraA09t38933Z
- BraA09t40914Z
- BraA10t43387Z
- BraA10t44301Z
- BraA10t45278Z
- BraSC90t46697Z

Identifier: 15.5.13
Parent bin: RNA biosynthesis > transcriptional regulation
